# External stimuli response > pathogen > defense mechanisms > defensin activities

Organism: Tripterygium wilfordii
Source: MapMan bin assignment (PLAZA 5.0)

External stimuli response > pathogen > defense mechanisms > defensin activities > defensin (PDF1) (4):
TWI56G0984, TWI75G0548, TWI75G1456, TWI79G0221

External stimuli response > pathogen > defense mechanisms > defensin activities > defensin (PDF2) (2):
- TWI75G0548
- TWI79G1670

Identifier: 26.9.3.2
Parent bin: External stimuli response > pathogen > defense mechanisms
Child terms with annotated genes: External stimuli response > pathogen > defense mechanisms > defensin activities > defensin (PDF1) (4); External stimuli response > pathogen > defense mechanisms > defensin activities > defensin (PDF2) (2)
